Organism: Moraxella pluranimalium. Proteins placed by automatic annotation (unreviewed entries).

Sub-pathway: sirohydrochlorin from precorrin-2
Step 1 of 1: precorrin-2 dehydrogenase (EC 1.3.1.76). Genes: B0680_02830 (A0A1T0CUF8)
  precorrin-2 + NAD(+) = sirohydrochlorin + NADH + 2 H(+) [RHEA:15613]

Pathway: siroheme biosynthesis (porphyrin-containing compound metabolism) in Moraxella pluranimalium.
